Glycolysis in Temnothorax longispinosus

Class: Carbohydrate degradation. Proteins placed by automatic annotation (unreviewed entries).

Sub-pathway: D-glyceraldehyde 3-phosphate and glycerone phosphate from D-glucose
Step 1 of 4: hexokinase (EC 2.7.1.1); glucokinase (EC 2.7.1.2). Genes: DBV15_01215 (A0A4V6RG08)
  D-glucose + ATP = D-glucose 6-phosphate + ADP + H(+) [RHEA:17825]
  a D-hexose + ATP = a D-hexose 6-phosphate + ADP + H(+) [RHEA:22740]
  D-fructose + ATP = D-fructose 6-phosphate + ADP + H(+) [RHEA:16125]
Step 1 of 4: hexokinase (EC 2.7.1.1); glucokinase (EC 2.7.1.2); mannokinase (EC 2.7.1.7). Genes: DBV15_00789 (A0A4S2KKH8)
  D-glucose + ATP = D-glucose 6-phosphate + ADP + H(+) [RHEA:17825]
  a D-hexose + ATP = a D-hexose 6-phosphate + ADP + H(+) [RHEA:22740]
  D-fructose + ATP = D-fructose 6-phosphate + ADP + H(+) [RHEA:16125]
  D-mannose + ATP = D-mannose 6-phosphate + ADP + H(+) [RHEA:11028]
Step 2 of 4: glucose-6-phosphate isomerase (EC 5.3.1.9). Genes: pgi (DBV15_06152, A0A4S2KY95)
  alpha-D-glucose 6-phosphate = beta-D-fructose 6-phosphate [RHEA:11816]
Step 3 of 4: 6-phosphofructokinase (EC 2.7.1.11). Genes: DBV15_02420 (A0A4S2KVN7)
  beta-D-fructose 6-phosphate + ATP = beta-D-fructose 1,6-bisphosphate + ADP + H(+) [RHEA:16109]
Step 4 of 4: fructose-bisphosphate aldolase (EC 4.1.2.13). Genes: DBV15_02249 (A0A4S2KTL7)
  beta-D-fructose 1,6-bisphosphate = D-glyceraldehyde 3-phosphate + dihydroxyacetone phosphate [RHEA:14729]

Sub-pathway: D-glyceraldehyde 3-phosphate from glycerone phosphate
Step 1 of 1: triose-phosphate isomerase (EC 5.3.1.1). Genes: DBV15_04941 (A0A4S2KPJ7)
  D-glyceraldehyde 3-phosphate = dihydroxyacetone phosphate [RHEA:18585]

Sub-pathway: pyruvate from D-glyceraldehyde 3-phosphate
Step 1 of 5: glyceraldehyde-3-phosphate dehydrogenase (phosphorylating) (EC 1.2.1.12); glyceraldehyde-3-phosphate dehydrogenase (NAD(P)(+)) (phosphorylating) (EC 1.2.1.59). Genes: DBV15_03470 (A0A4S2KFC8)
  D-glyceraldehyde 3-phosphate + phosphate + NAD(+) = (2R)-3-phospho-glyceroyl phosphate + NADH + H(+) [RHEA:10300]
Step 2 of 5: phosphoglycerate kinase (EC 2.7.2.3). Genes: DBV15_04091 (A0A4S2KC87)
  (2R)-3-phosphoglycerate + ATP = (2R)-3-phospho-glyceroyl phosphate + ADP [RHEA:14801]
Step 5 of 5: pyruvate kinase (EC 2.7.1.40). Genes: DBV15_10516 (A0A4S2KN38)
  pyruvate + ATP = phosphoenolpyruvate + ADP + H(+) [RHEA:18157]

Not placed at a step:
Other members. Genes: DBV15_03131 (A0A4S2KN80), DBV15_02247 (A0A4S2KTV7), DBV15_02789 (A0A4V3SAB5)
